EMBL GEMs Shewanella benthica KT99: Glutamate metabolism
Organism: Shewanella benthica KT99
5 reactions and 7 genes.
The model file names no subsystems; reactions are grouped by the subsystem or pathway that their identifiers have in BiGG, VMH, KEGG or MetaCyc, so a group may be only a fragment of its pathway.

1. Glutaminase, EC 6.3.5.5
   L-Glutamine + H2O => L-Glutamate + Ammonium  (periplasm)
   Genes: WP_005496601.1

2. Glutamine synthetase, EC 6.3.1.2
   ATP + L-Glutamate + Ammonium => ADP + L-Glutamine + H+ + Phosphate  (cytosol)
   Genes: WP_005499768.1

3. Glutaminase, EC 6.3.5.5
   L-Glutamine + H2O => L-Glutamate + Ammonium  (cytosol)
   Genes: WP_005502421.1 or WP_040571605.1

4. Glutamate dehydrogenase  NAD, EC 1.4.1.4
   L-Glutamate + H2O + Nicotinamide adenine dinucleotide => 2-Oxoglutarate + H+ + Nicotinamide adenine dinucleotide - reduced + Ammonium  (cytosol)
   Genes: WP_005501483.1

5. Glutamate synthase (NADPH), EC 1.4.1.13
   2-Oxoglutarate + L-Glutamine + H+ + Nicotinamide adenine dinucleotide phosphate - reduced => 2 L-Glutamate + Nicotinamide adenine dinucleotide phosphate  (cytosol)
   Genes: WP_005502140.1 and WP_005502142.1

Genes: WP_005499768.1, WP_005501483.1, WP_005502421.1, WP_040571605.1, WP_005496601.1, WP_005502140.1, WP_005502142.1